Organism: Psychrobacter piscatorii. Proteins placed by automatic annotation (unreviewed entries).

Sub-pathway: protein N(6)-(lipoyl)lysine from lipoate
Step 1 of 2: lipoate--protein ligase (EC 6.3.1.20). Genes: lplA (AS194_06980, A0A0T6DSJ9)
  L-lysyl-[lipoyl-carrier protein] + (R)-lipoate + ATP = N(6)-[(R)-lipoyl]-L-lysyl-[lipoyl-carrier protein] + AMP + diphosphate + H(+) [RHEA:49288]

Pathway: protein lipoylation via exogenous pathway (protein modification) in Psychrobacter piscatorii.
